# Nucleotide excision repair - Dyadobacter fanqingshengii
KEGG pathway dfq03420
Organism: Dyadobacter fanqingshengii (Prokaryotes > Bacteria > Bacteroidota > Dyadobacter)
Projected from a reference pathway through KEGG orthologs, so not all of it need apply to this organism.
Class: Genetic Information Processing > Replication and repair

Genes
  mfd (NFI81_20125): transcription-repair coupling factor [K03723; EC 5.6.2.4]
  uvrA (NFI81_11205): excinuclease ABC subunit UvrA [K03701]
  uvrA (NFI81_19310): excinuclease ABC subunit UvrA [K03701]
  uvrA (NFI81_22280): excinuclease ABC subunit UvrA [K03701]
  uvrB (NFI81_15070): excinuclease ABC subunit UvrB [K03702]
  uvrC (NFI81_13245): excinuclease ABC subunit UvrC [K03703]
  NFI81_19910: UvrD-helicase domain-containing protein [K03657; EC 5.6.2.4]
  polA (NFI81_05570): DNA polymerase I [K02335; EC 2.7.7.7]
  ligA (NFI81_12870): NAD-dependent DNA ligase LigA [K01972; EC 6.5.1.2]
